Pathway: Tryptophan metabolism - Pullulanibacillus sp. KACC 23026
KEGG pathway puk00380
Organism: Pullulanibacillus sp. KACC 23026 (Prokaryotes > Bacteria > Bacilli > Pullulanibacillus)
Derived from the reference map by orthology, which does not show that the pathway is active here.
Class: Metabolism > Amino acid metabolism

Reactions
3-Hydroxyanthranilate => Cinnavalininate. 2 3-Hydroxyanthranilate + 4 Oxygen <=> Cinnavalininate + 2 Superoxide + 2 Hydrogen peroxide + 2 H+ (R02670, EC 1.11.1.6). Catalysed by catalase: PU629_01195, PU629_19810.
Indole-3-acetaldehyde => Indole-3-acetate. Indole-3-acetaldehyde + NAD+ + H2O <=> Indole-3-acetate + NADH + H+ (R02678, EC 1.2.1.3). Catalysed by aldehyde dehydrogenase (NAD+): PU629_00945, PU629_01960.
(Indol-3-yl)acetamide => Indole-3-acetate. (Indol-3-yl)acetamide + H2O <=> Indole-3-acetate + Ammonia (R03096, EC 3.5.1.4). Catalysed by amidase: PU629_01460, PU629_10370, PU629_10835, PU629_12630, PU629_12635.
2-Oxoadipate => Glutaryl-CoA. 2-Oxoadipate + CoA + NAD+ <=> Glutaryl-CoA + CO2 + NADH + H+ (R01933, EC 1.2.1.-). Catalysed by dihydrolipoyl dehydrogenase: lpdA (PU629_08225), lpdA (PU629_11245), lpdA (PU629_16615); 2-oxoglutarate dehydrogenase E2 component (dihydrolipoamide succinyltransferase): odhB (PU629_07010).
Acetoacetyl-CoA => Acetyl-CoA. 2 Acetyl-CoA <=> CoA + Acetoacetyl-CoA (R00238, EC 2.3.1.9). Catalysed by acetyl-CoA C-acetyltransferase: PU629_01615, PU629_03375, PU629_08345.
5-Hydroxyindoleacetaldehyde => 5-Hydroxyindoleacetate. 5-Hydroxyindoleacetaldehyde + NAD+ + H2O <=> 5-Hydroxyindoleacetate + H+ + NADH (R04903, EC 1.2.1.3). Catalysed by aldehyde dehydrogenase (NAD+): PU629_00945, PU629_01960.
Melatonin => 6-Hydroxymelatonin. Melatonin + [Reduced NADPH---hemoprotein reductase] + Oxygen <=> 6-Hydroxymelatonin + [Oxidized NADPH---hemoprotein reductase] + H2O (R03629, EC 1.14.14.1). Catalysed by cytochrome P450 / NADPH-cytochrome P450 reductase: PU629_10395.
